MapMan bin: Protein translocation > nucleus > nucleocytoplasmic transport > cargo receptor activities
Species: Physcomitrium patens
Database: MapMan bin assignment (PLAZA 5.0)
Identifier: 23.5.1.2
Parent bin: Protein translocation > nucleus > nucleocytoplasmic transport
Child terms with annotated genes: Protein translocation > nucleus > nucleocytoplasmic transport > cargo receptor activities > import karyopherin (IMPA) (7); Protein translocation > nucleus > nucleocytoplasmic transport > cargo receptor activities > export karyopherin (XPO2) (2); Protein translocation > nucleus > nucleocytoplasmic transport > cargo receptor activities > export karyopherin (XPO3/XPOT) (1); Protein translocation > nucleus > nucleocytoplasmic transport > cargo receptor activities > transport karyopherin (XPO4) (3); Protein translocation > nucleus > nucleocytoplasmic transport > cargo receptor activities > transport karyopherin (XPO5) (2); Protein translocation > nucleus > nucleocytoplasmic transport > cargo receptor activities > export karyopherin (XPO7) (2); Protein translocation > nucleus > nucleocytoplasmic transport > cargo receptor activities > transport karyopherin (TNPO3) (4); Protein translocation > nucleus > nucleocytoplasmic transport > cargo receptor activities > transport karyopherin (PLANTKAP) (5); Protein translocation > nucleus > nucleocytoplasmic transport > cargo receptor activities > import karyopherin (IMB1) (2); Protein translocation > nucleus > nucleocytoplasmic transport > cargo receptor activities > import karyopherin (IMB2) (4); Protein translocation > nucleus > nucleocytoplasmic transport > cargo receptor activities > import karyopherin (IMB3) (2); Protein translocation > nucleus > nucleocytoplasmic transport > cargo receptor activities > import karyopherin (IMB4) (1); Protein translocation > nucleus > nucleocytoplasmic transport > cargo receptor activities > import karyopherin (IMB5) (1); Protein translocation > nucleus > nucleocytoplasmic transport > cargo receptor activities > import karyopherin (KA120) (2); Protein translocation > nucleus > nucleocytoplasmic transport > cargo receptor activities > import karyopherin (SAD2/EMA1) (2); Protein translocation > nucleus > nucleocytoplasmic transport > cargo receptor activities > export karyopherin (XPO1) (3)

Protein translocation > nucleus > nucleocytoplasmic transport > cargo receptor activities > import karyopherin (IMPA) (7):
- LOC112274343 (importin subunit alpha-9)
- LOC112278848 (importin subunit alpha-1)
- LOC112279166 (importin subunit alpha-1)
- LOC112282827 (importin subunit alpha-1)
- LOC112283446 (importin subunit alpha-1)
- LOC112291326 (importin subunit alpha-1)
- LOC112295251 (importin subunit alpha-9)

Protein translocation > nucleus > nucleocytoplasmic transport > cargo receptor activities > export karyopherin (XPO2) (2):
LOC112278236, LOC141046353

Protein translocation > nucleus > nucleocytoplasmic transport > cargo receptor activities > export karyopherin (XPO3/XPOT) (1):
LOC112289694

Protein translocation > nucleus > nucleocytoplasmic transport > cargo receptor activities > transport karyopherin (XPO4) (3):
- LOC112283933 (uncharacterized LOC112283933)
- Pp3c16_19950
- Pp3c16_19964

Protein translocation > nucleus > nucleocytoplasmic transport > cargo receptor activities > transport karyopherin (XPO5) (2):
- LOC112285037 (protein HASTY 1)
- LOC112288754 (protein HASTY 1)

Protein translocation > nucleus > nucleocytoplasmic transport > cargo receptor activities > export karyopherin (XPO7) (2):
LOC112282334, LOC112282950

Protein translocation > nucleus > nucleocytoplasmic transport > cargo receptor activities > transport karyopherin (TNPO3) (4):
- LOC112287548 (transportin MOS14)
- LOC112288985 (transportin MOS14)
- Pp3c14_8290
- Pp3c14_8293

Protein translocation > nucleus > nucleocytoplasmic transport > cargo receptor activities > transport karyopherin (PLANTKAP) (5):
Pp3c21_7100, Pp3c1_32943, Pp3c21_7106, Pp3c27_6680, Pp3c1_32940

Protein translocation > nucleus > nucleocytoplasmic transport > cargo receptor activities > import karyopherin (IMB1) (2):
LOC112284502, LOC112288695

Protein translocation > nucleus > nucleocytoplasmic transport > cargo receptor activities > import karyopherin (IMB2) (4):
LOC112278389, LOC112282492, LOC112283172, LOC112293658

Protein translocation > nucleus > nucleocytoplasmic transport > cargo receptor activities > import karyopherin (IMB3) (2):
- LOC112284803 (uncharacterized LOC112284803)
- LOC112288556 (uncharacterized LOC112288556)

Protein translocation > nucleus > nucleocytoplasmic transport > cargo receptor activities > import karyopherin (IMB4) (1):
LOC112281933

Protein translocation > nucleus > nucleocytoplasmic transport > cargo receptor activities > import karyopherin (IMB5) (1):
- LOC112280366 (uncharacterized LOC112280366)

Protein translocation > nucleus > nucleocytoplasmic transport > cargo receptor activities > import karyopherin (KA120) (2):
LOC112277181 LOC112291593

Protein translocation > nucleus > nucleocytoplasmic transport > cargo receptor activities > import karyopherin (SAD2/EMA1) (2):
LOC112286877, LOC112292453

Protein translocation > nucleus > nucleocytoplasmic transport > cargo receptor activities > export karyopherin (XPO1) (3):
- LOC112287230 (protein EXPORTIN 1A)
- Pp3c1_21110
- Pp3c1_21114
